A KEGG organism pathway
Organism: Nitrosospira lacus (Prokaryotes > Bacteria > Betaproteobacteria > Nitrosospira)
Genes are placed on KEGG's reference pathway by orthology. The organism may not use every step.

[Reaction sequence 1]
(1) D-Glucose 1-phosphate => dTDP-glucose. dTTP + D-Glucose 1-phosphate <=> Diphosphate + dTDP-glucose (R02328, EC 2.7.7.24). Catalysed by glucose-1-phosphate thymidylyltransferase: rfbA (EBAPG3_001370).
(2) dTDP-glucose => dTDP-4-oxo-6-deoxy-D-glucose. dTDP-glucose <=> dTDP-4-oxo-6-deoxy-D-glucose + H2O (R06513, EC 4.2.1.46). Catalysed by dTDP-glucose 4,6-dehydratase: rfbB (EBAPG3_001380).
(3) dTDP-4-oxo-6-deoxy-D-glucose <=> dTDP-4-dehydro-beta-L-rhamnose (R06514, EC 5.1.3.13). Catalysed by dTDP-4-dehydrorhamnose 3,5-epimerase: rfbC (EBAPG3_001365).
(4) dTDP-4-dehydro-beta-L-rhamnose => dTDP-L-rhamnose. dTDP-L-rhamnose + NADP+ <=> dTDP-4-dehydro-beta-L-rhamnose + NADPH + H+ (R02777, EC 1.1.1.133). Catalysed by dTDP-4-dehydrorhamnose reductase: EBAPG3_001375.

The pathway described above: Polyketide sugar unit biosynthesis - Nitrosospira lacus
KEGG pathway nlc00523
Class: Metabolism > Metabolism of terpenoids and polyketides

[Modules complete in this genome]
- dTDP-L-Rha biosynthesis, Glc-1P => dTDP-L-Rha (M00793)
